EMBL GEMs Nitrosovibrio tenuis Nv1: Cofactor and Prosthetic Group Biosynthesis
Organism: Nitrosovibrio tenuis Nv1
119 reactions and 94 genes.
The model file names no subsystems; reactions are grouped by the subsystem or pathway that their identifiers have in BiGG, VMH, KEGG or MetaCyc, so a group may be only a fragment of its pathway.

1. 4-amino-4-deoxychorismate synthase (ADCS), EC 2.6.1.85
   Chorismate + L-Glutamine -> 4-amino-4-deoxychorismate + L-Glutamate  (cytosol)

2. 4-aminobenzoate synthase (ADCL), EC 4.1.3.38
   4-amino-4-deoxychorismate -> 4-Aminobenzoate + H+ + Pyruvate  (cytosol)
   Genes: WP_090828193.1

3. Dihydropteroate synthase (DHPS2), EC 2.5.1.15
   4-Aminobenzoate + 6-hydroxymethyl-dihydropterin pyrophosphate -> Dihydropteroate + Diphosphate  (cytosol)
   Genes: WP_090826823.1

4. Dihydrofolate synthase (DHFS), EC 6.3.2.17
   ATP + Dihydropteroate + L-Glutamate -> ADP + 7,8-Dihydrofolate + H+ + Phosphate  (cytosol)
   Genes: WP_090828612.1

5. Dihydrofolate reductase (DHFR), EC 1.5.1.3
   7,8-Dihydrofolate + H+ + Nicotinamide adenine dinucleotide phosphate - reduced <-> Nicotinamide adenine dinucleotide phosphate + 5,6,7,8-Tetrahydrofolate  (cytosol)
   Genes: WP_090829138.1

6. 1-deoxy-D-xylulose 5-phosphate synthase (DXPS), EC 2.2.1.7
   Glyceraldehyde 3-phosphate + H+ + Pyruvate -> CO2 + 1-deoxy-D-xylulose 5-phosphate  (cytosol)
   Genes: WP_090829614.1

7. 1-deoxy-D-xylulose reductoisomerase (DXPRIi), EC 1.1.1.267
   1-deoxy-D-xylulose 5-phosphate + H+ + Nicotinamide adenine dinucleotide phosphate - reduced -> 2-C-methyl-D-erythritol 4-phosphate + Nicotinamide adenine dinucleotide phosphate  (cytosol)
   Genes: WP_090826475.1

8. 2-C-methyl-D-erythritol 4-phosphate cytidylyltransferase (MEPCT), EC 2.7.7.60
   2-C-methyl-D-erythritol 4-phosphate + CTP + H+ -> 4-(cytidine 5'-diphospho)-2-C-methyl-D-erythritol + Diphosphate  (cytosol)
   Genes: WP_090829251.1

9. 4-(cytidine 5'-diphospho)-2-C-methyl-D-erythritol kinase (CDPMEK), EC 2.7.1.148
   4-(cytidine 5'-diphospho)-2-C-methyl-D-erythritol + ATP -> 2-phospho-4-(cytidine 5'-diphospho)-2-C-methyl-D-erythritol + ADP + H+  (cytosol)
   Genes: WP_090826288.1

10. 2-C-methyl-D-erythritol 2,4-cyclodiphosphate synthase (MECDPS), EC 4.6.1.12
   2-phospho-4-(cytidine 5'-diphospho)-2-C-methyl-D-erythritol -> 2-C-methyl-D-erythritol 2,4-cyclodiphosphate + CMP  (cytosol)
   Genes: WP_090829250.1

11. 2C-methyl-D-erythritol 2,4 cyclodiphosphate dehydratase (MECDPDH2)
   2-C-methyl-D-erythritol 2,4-cyclodiphosphate + Nicotinamide adenine dinucleotide - reduced -> 1-hydroxy-2-methyl-2-(E)-butenyl 4-diphosphate + H2O + Nicotinamide adenine dinucleotide  (cytosol)
   Genes: WP_090826842.1

12. 1-hydroxy-2-methyl-2-(E)-butenyl 4-diphosphate reductase (dmpp) (DMPPS), EC 1.17.1.2
   H+ + 1-hydroxy-2-methyl-2-(E)-butenyl 4-diphosphate + Nicotinamide adenine dinucleotide - reduced -> Dimethylallyl diphosphate + H2O + Nicotinamide adenine dinucleotide  (cytosol)
   Genes: WP_090828955.1 or WP_090829209.1

13. Dimethylallyltranstransferase (DMATT), EC 2.5.1.1
   Dimethylallyl diphosphate + Isopentenyl diphosphate -> Geranyl diphosphate + Diphosphate  (cytosol)
   Genes: WP_090829615.1

14. Geranyltranstransferase (GRTT), EC 2.5.1.10
   Geranyl diphosphate + Isopentenyl diphosphate -> Farnesyl diphosphate + Diphosphate  (cytosol)
   Genes: WP_090828799.1 or WP_090829615.1

15. Heme O synthase (HEMEOS), EC 2.5.1.-
   Farnesyl diphosphate + H2O + Protoheme -> Heme O + Diphosphate  (cytosol)
   Genes: WP_090829565.1

16. Octaprenyl pyrophosphate synthase (OCTDPS), EC 2.5.1.90
   Farnesyl diphosphate + 5 Isopentenyl diphosphate -> All-trans-Octaprenyl diphosphate + 5 Diphosphate  (cytosol)
   Genes: WP_090828529.1

17. 1,4-dihydroxy-2-naphthoate octaprenyltransferase (DHNAOT)
   1,4-Dihydroxy-2-naphthoate + All-trans-Octaprenyl diphosphate -> 2-Demethylmenaquinone 8 + CO2 + H+ + Diphosphate  (cytosol)

18. S-adenosylmethione:2-demethylmenaquinone methyltransferase (AMMQT8_2)
   2-Demethylmenaquinone 8 + S-Adenosyl-L-methionine -> S-Adenosyl-L-homocysteine + H+ + Menaquinone 8  (cytosol)
   Genes: WP_090829386.1

19. L-aspartate oxidase (ASPO4)
   L-Aspartate + Menaquinone 8 -> H+ + Iminoaspartate + Menaquinol 8  (cytosol)
   Genes: WP_090827104.1

20. Quinolinate synthase (QULNS), EC 2.5.1.72
   Dihydroxyacetone phosphate + Iminoaspartate -> 2 H2O + Phosphate + Quinolinate  (cytosol)
   Genes: WP_090826318.1

21. Nicotinate-nucleotide diphosphorylase (carboxylating) (NNDPR), EC 2.4.2.19
   2 H+ + 5-Phospho-alpha-D-ribose 1-diphosphate + Quinolinate -> CO2 + Nicotinate D-ribonucleotide + Diphosphate  (cytosol)
   Genes: WP_090828824.1

22. Hydroxybenzoate octaprenyltransferase (HBZOPT), EC 2.5.1.39
   4-Hydroxybenzoate + All-trans-Octaprenyl diphosphate -> 3-Octaprenyl-4-hydroxybenzoate + Diphosphate  (cytosol)
   Genes: WP_090828457.1

23. Octaprenyl-hydroxybenzoate decarboxylase (OPHBDC), EC 4.1.1.98
   3-Octaprenyl-4-hydroxybenzoate + H+ -> 2-Octaprenylphenol + CO2  (cytosol)
   Genes: WP_090828347.1

24. 2-Octaprenylphenol hydroxylase (OPHHX)
   2-Octaprenylphenol + 0.5 O2 -> 2-Octaprenyl-6-hydroxyphenol  (cytosol)
   Genes: WP_090828116.1

25. Undecaprenyl diphosphate synthase (UDCPDPS), EC 2.5.1, 2.5.1.31, 2.5.1.
   Farnesyl diphosphate + 8 Isopentenyl diphosphate -> 8 Diphosphate + Undecaprenyl diphosphate  (cytosol)
   Genes: WP_090826468.1

26. 1-hydroxy-2-methyl-2-(E)-butenyl 4-diphosphate reductase (ipdp) (IPDPS), EC 1.17.1.2
   H+ + 1-hydroxy-2-methyl-2-(E)-butenyl 4-diphosphate + Nicotinamide adenine dinucleotide - reduced -> H2O + Isopentenyl diphosphate + Nicotinamide adenine dinucleotide  (cytosol)
   Genes: WP_090828955.1 or WP_090829209.1

27. Pyridoxine 5'-phosphate synthase (PDX5PS)
   1-deoxy-D-xylulose 5-phosphate + Nicotinamide adenine dinucleotide + O-Phospho-4-hydroxy-L-threonine -> CO2 + H+ + 2 H2O + Nicotinamide adenine dinucleotide - reduced + Pyridoxine 5'-phosphate + Phosphate  (cytosol)
   Genes: WP_090827076.1 and WP_090828787.1

28. Pyridoxine 5'-phosphate oxidase (PDX5POi), EC 1.4.3.5
   O2 + Pyridoxine 5'-phosphate -> Hydrogen peroxide + Pyridoxal 5'-phosphate  (cytosol)
   Genes: WP_090826192.1

29. D-alanine transaminase (ALATA_D2)
   D-Alanine + Pyridoxal 5'-phosphate -> Pyridoxamine 5'-phosphate + Pyruvate  (cytosol)
   Genes: WP_090829507.1

30. Pyridoxamine 5'-phosphate oxidase (PYAM5PO), EC 1.4.3.5
   H2O + O2 + Pyridoxamine 5'-phosphate -> Hydrogen peroxide + Ammonium + Pyridoxal 5'-phosphate  (cytosol)
   Genes: WP_090826192.1

31. Alanine transaminase (ALATA_L2)
   L-Alanine + Pyridoxal 5'-phosphate -> Pyridoxamine 5'-phosphate + Pyruvate  (cytosol)
   Genes: WP_090829507.1

32. Thiazole phosphate synthesis (THZPSN)
   ATP + L-Cysteine + 1-deoxy-D-xylulose 5-phosphate + L-Tyrosine -> 4-Methyl-5-(2-phosphoethyl)-thiazole + L-Alanine + AMP + CO2 + H+ + H2O + Diphosphate + 4-Hydroxy-benzyl alcohol  (cytosol)
   Genes: WP_090828305.1 or WP_090829500.1

33. Thiamine-phosphate diphosphorylase (TMPPP), EC 2.5.1.3
   2-Methyl-4-amino-5-hydroxymethylpyrimidine diphosphate + 4-Methyl-5-(2-phosphoethyl)-thiazole + H+ -> Diphosphate + Thiamin monophosphate  (cytosol)
   Genes: WP_090829455.1

34. Thiamine-phosphate kinase (TMPK), EC 2.7.4.16
   ATP + Thiamin monophosphate -> ADP + Thiamine diphosphate  (cytosol)
   Genes: WP_090829500.1

35. Thiamin pyrophosphatase (TDP), EC 3.6.1.15
   H2O + Thiamine diphosphate -> H+ + Phosphate + Thiamin monophosphate  (cytosol)
   Genes: WP_090827803.1

36. Thiazole phosphate synthesis (THZPSN3)
   ATP + Dehydroglycine + 1-deoxy-D-xylulose 5-phosphate + H+ + IscS with bound sulfur + Nicotinamide adenine dinucleotide phosphate - reduced -> 4-Methyl-5-(2-phosphoethyl)-thiazole + AMP + CO2 + 2 H2O + IscS sulfur acceptor protein + Nicotinamide adenine dinucleotide phosphate + Diphosphate  (cytosol)

37. ISC Cysteine desulfuration (ICYSDS)
   L-Cysteine + IscS sulfur acceptor protein -> L-Alanine + IscS with bound sulfur  (cytosol)
   Genes: WP_090826506.1

38. ISC [2Fe-2S] regeneration (I2FE2SR)
   [2Fe-1S] desulfurated iron-sulfur cluster + IscS with bound sulfur + IscU scaffold protein -> 4 H+ + IscS sulfur acceptor protein + IscU with bound [2Fe-2S] cluster  (cytosol)
   Genes: WP_090826506.1 and WP_090826576.1

39. ISC [2Fe-2S] Synthesis II (I2FE2SS2)
   Flavin adenine dinucleotide reduced + 2 Fe2+ + 2 IscS with bound sulfur + IscU with bound [2Fe-2S] cluster -> Flavin adenine dinucleotide oxidized + 6 H+ + 2 IscS sulfur acceptor protein + IscU with two bound [2Fe-2S] clusters  (cytosol)
   Genes: WP_090826506.1 and WP_090826576.1

40. ISC [4Fe-4S] Reduction (I4FE4SR)
   Flavin adenine dinucleotide reduced + 2 H+ + IscU with two bound [2Fe-2S] clusters -> Flavin adenine dinucleotide oxidized + IscU with bound [4Fe-4S] cluster  (cytosol)
   Genes: WP_090826576.1 or (WP_090826506.1 and WP_090826576.1)

41. ISC [4Fe-4S] Transfer (I4FE4ST)
   4 H+ + IscU with bound [4Fe-4S] cluster -> [4Fe-4S] iron-sulfur cluster + IscU scaffold protein  (cytosol)
   Genes: (WP_090826506.1 and WP_090826576.1) or (WP_090826566.1 and WP_090826576.1)

42. Lipoate synthase (LIPOS)
   [4Fe-4S] iron-sulfur cluster + 2 S-Adenosyl-L-methionine + H+ + Nicotinamide adenine dinucleotide + Octanoate (protein bound) -> [2Fe-2S] iron-sulfur cluster + 2 5'-Deoxyadenosine + 2 Fe2+ + Lipoate (protein bound) + 2 L-Methionine + Nicotinamide adenine dinucleotide - reduced  (cytosol)
   Genes: WP_090829179.1

43. Biotin synthase (BTS5)
   [2Fe-2S] iron-sulfur cluster + S-Adenosyl-L-methionine + Dethiobiotin -> [2Fe-1S] desulfurated iron-sulfur cluster + Biotin + 5'-Deoxyadenosine + H+ + L-Methionine  (cytosol)
   Genes: WP_090829337.1

44. Biotin synthase (BTS3r), EC 2.8.1.6
   Dethiobiotin + 2 Sulfur <-> Biotin + Hydrogen sulfide  (cytosol)

45. 5'-deoxyadenosine nuclosidase (5DOAN)
   5'-Deoxyadenosine + H2O -> 5'-deoxyribose + Adenine  (cytosol)

46. Ferrochelatase (FCLT), EC 4.99.1.1
   Fe2+ + Protoporphyrin -> 2 H+ + Protoheme  (cytosol)
   Genes: WP_090826833.1

47. Sirohydrochlorin ferrochelatase (SHCHF), EC 4.99.1.4
   Fe2+ + Sirohydrochlorin -> 3 H+ + Siroheme  (cytosol)
   Genes: WP_090829635.1

48. ISC [2Fe-2S] Transfer (I2FE2ST)
   4 H+ + IscU with bound [2Fe-2S] cluster -> [2Fe-2S] iron-sulfur cluster + IscU scaffold protein  (cytosol)
   Genes: (WP_090826506.1 and WP_090826576.1) or (WP_090826566.1 and WP_090826576.1)

49. Gamma-glutamylcysteine synthetase (GLUCYS), EC 6.3.2.2
   ATP + L-Cysteine + L-Glutamate -> ADP + Gamma-L-Glutamyl-L-cysteine + H+ + Phosphate  (cytosol)

50. Glutathione synthetase (GTHS), EC 6.3.2.3
   ATP + Gamma-L-Glutamyl-L-cysteine + Glycine -> ADP + Reduced glutathione + H+ + Phosphate  (cytosol)
   Genes: WP_090829552.1

51. Formaldehyde glutathione ligase (spontaneous) (FALGTHLs), EC 4.4.1.22
   Formaldehyde + Reduced glutathione <-> Hydroxymethylglutathione  (cytosol)
   Genes: none (spontaneous)

52. Formaldehyde dehydrogenase (FALDH2), EC 1.1.1, 1.1.1.284
   Hydroxymethylglutathione + Nicotinamide adenine dinucleotide <-> S-Formylglutathione + H+ + Nicotinamide adenine dinucleotide - reduced  (cytosol)
   Genes: WP_090829383.1

53. S-Formylglutathione hydralase (SFGTHi), EC 3.1.2.12
   S-Formylglutathione + H2O -> Formate + Reduced glutathione + H+  (cytosol)

54. Glutathione oxidoreductase (GTHOr), EC 1.8.1.7
   Oxidized glutathione + H+ + Nicotinamide adenine dinucleotide phosphate - reduced <-> 2 Reduced glutathione + Nicotinamide adenine dinucleotide phosphate  (cytosol)

55. Glutamyl-tRNA synthetase (GLUTRS), EC 6.1.1.24
   ATP + L-Glutamate + TRNA (Glu) -> AMP + L-Glutamyl-tRNA(Glu) + Diphosphate  (cytosol)
   Genes: WP_090826781.1 or WP_090828893.1

56. Glutamyl-tRNA reductase (GLUTRR), EC 1.2.1.70
   L-Glutamyl-tRNA(Glu) + H+ + Nicotinamide adenine dinucleotide phosphate - reduced -> L-Glutamate 1-semialdehyde + Nicotinamide adenine dinucleotide phosphate + TRNA (Glu)  (cytosol)
   Genes: WP_090829466.1

57. Glutamate-1-semialdehyde aminotransferase (G1SAT), EC 5.4.3.8
   L-Glutamate 1-semialdehyde <-> 5-Amino-4-oxopentanoate  (cytosol)
   Genes: WP_090829456.1

58. Porphobilinogen synthase (PPBNGS), EC 4.2.1.24
   2 5-Amino-4-oxopentanoate -> H+ + 2 H2O + Porphobilinogen  (cytosol)
   Genes: WP_090829266.1

59. Hydroxymethylbilane synthase (HMBS), EC 4.3.1.8
   H2O + 4 Porphobilinogen -> Hydroxymethylbilane + 4 Ammonium  (cytosol)
   Genes: WP_090828448.1

60. Uroporphyrinogen-III synthase (UPP3S), EC 4.2.1.75
   Hydroxymethylbilane -> H2O + Uroporphyrinogen III  (cytosol)
   Genes: WP_090828277.1

61. Uroporphyrinogen methyltransferase (UPP3MT), EC 2.1.1.107
   2 S-Adenosyl-L-methionine + Uroporphyrinogen III -> 2 S-Adenosyl-L-homocysteine + Dihydrosirohydrochlorin + H+  (cytosol)
   Genes: WP_090828447.1 or WP_090829635.1

62. Sirohydrochlorin dehydrogenase (NAD) (SHCHD2), EC 1.3.1.76
   Dihydrosirohydrochlorin + Nicotinamide adenine dinucleotide -> H+ + Nicotinamide adenine dinucleotide - reduced + Sirohydrochlorin  (cytosol)
   Genes: WP_090829635.1

63. Uroporphyrinogen decarboxylase (uroporphyrinogen III) (UPPDC1), EC 4.1.1.37
   4 H+ + Uroporphyrinogen III -> 4 CO2 + Coproporphyrinogen III  (cytosol)
   Genes: WP_090826586.1

64. Coproporphyrinogen oxidase (O2 required) (CPPPGO), EC 1.3.3.3
   Coproporphyrinogen III + 2 H+ + O2 -> 2 CO2 + 2 H2O + Protoporphyrinogen IX  (cytosol)
   Genes: WP_090829005.1

65. Protoporphyrinogen oxidase (aerobic) (PPPGO), EC 1.3.3.4
   1.5 O2 + Protoporphyrinogen IX -> 3 H2O + Protoporphyrin  (cytosol)
   Genes: WP_090826580.1 or WP_090829464.1

66. Oxygen Independent coproporphyrinogen-III oxidase (CPPPGO2), EC 1.3.99.22
   2 S-Adenosyl-L-methionine + Coproporphyrinogen III -> 2 CO2 + 2 5'-Deoxyadenosine + 2 L-Methionine + Protoporphyrinogen IX  (cytosol)
   Genes: WP_090828968.1

67. O-Phospho-4-hydroxy-L-threonine:2-oxoglutarate aminotransferase (OHPBAT), EC 2.6.1.52
   L-Glutamate + 2-Oxo-3-hydroxy-4-phosphobutanoate <-> 2-Oxoglutarate + O-Phospho-4-hydroxy-L-threonine  (cytosol)
   Genes: WP_090827888.1

68. S-adenosylmethione:2-demthylmenaquinole methyltransferase (menaquinone 8) (AMMQLT8), EC 2.1.1.163
   2-Demethylmenaquinol 8 + S-Adenosyl-L-methionine -> S-Adenosyl-L-homocysteine + H+ + Menaquinol 8  (cytosol)
   Genes: WP_090828253.1 or WP_090829386.1

69. 4-amino-2-methyl-5-phosphomethylpyrimidine synthetase (AMPMS)
   5-amino-1-(5-phospho-D-ribosyl)imidazole + H2O -> 4-Amino-2-methyl-5-phosphomethylpyrimidine + 2 Formate + 4 H+  (cytosol)
   Genes: WP_090829373.1

70. Phosphomethylpyrimidine kinase (PMPK), EC 2.7.4.7
   4-Amino-2-methyl-5-phosphomethylpyrimidine + ATP -> 2-Methyl-4-amino-5-hydroxymethylpyrimidine diphosphate + ADP  (cytosol)
   Genes: WP_090829454.1 or WP_090829455.1

71. 2-Methyl-4-amino-5-hydroxymethylpyrimidine diphosphatase (2MAHMP)
   2-Methyl-4-amino-5-hydroxymethylpyrimidine diphosphate + H2O -> 4-Amino-2-methyl-5-phosphomethylpyrimidine + H+ + Phosphate  (cytosol)
   Genes: WP_090827803.1

72. 4-amino-2-methyl-5-phosphomethylpyrimidine synthetase (AMPMS2)
   5-amino-1-(5-phospho-D-ribosyl)imidazole + H2O + Nicotinamide adenine dinucleotide -> 4-Amino-2-methyl-5-phosphomethylpyrimidine + 2 Formate + 3 H+ + Nicotinamide adenine dinucleotide - reduced  (cytosol)
   Genes: WP_090829373.1

73. L-aspartate oxidase (ASPO3)
   L-Aspartate + Ubiquinone-8 -> H+ + Iminoaspartate + Ubiquinol-8  (cytosol)
   Genes: WP_090827104.1

74. L-aspartate oxidase (ASPO5), EC 1.5.99
   L-Aspartate + Fumarate -> H+ + Iminoaspartate + Succinate  (cytosol)
   Genes: WP_090827104.1

75. L-aspartate oxidase (ASPO6), EC 1.4.3.16
   L-Aspartate + O2 -> H+ + Hydrogen peroxide + Iminoaspartate  (cytosol)
   Genes: WP_090827104.1

76. Biotin synthase (ala-L producing) (BTS2)
   L-Cysteine + Dethiobiotin -> L-Alanine + Biotin + 2 H+  (cytosol)
   Genes: WP_090829337.1

77. Biotin synthase (BTS4), EC 2.8.1.6
   S-Adenosyl-L-methionine + Dethiobiotin + Sulfur -> Biotin + 5'-Deoxyadenosine + H+ + L-Methionine  (cytosol)
   Genes: WP_090829337.1

78. Chorismate pyruvate lyase (CHRPL), EC 4.1.3.40
   Chorismate -> 4-Hydroxybenzoate + Pyruvate  (cytosol)
   Genes: WP_090828346.1

79. 3,4-Dihydroxy-2-butanone-4-phosphate synthase (DB4PS), EC 4.1.99.12
   D-Ribulose 5-phosphate -> 3,4-dihydroxy-2-butanone 4-phosphate + Formate + H+  (cytosol)
   Genes: WP_090829503.1

80. Riboflavin synthase (RBFSa), EC 2.5.1.78
   4-(1-D-Ribitylamino)-5-aminouracil + 3,4-dihydroxy-2-butanone 4-phosphate -> 6,7-Dimethyl-8-(1-D-ribityl)lumazine + 2 H2O + Phosphate  (cytosol)
   Genes: WP_090829502.1

81. Riboflavin synthase (RBFSb), EC 2.5.1.9
   2 6,7-Dimethyl-8-(1-D-ribityl)lumazine -> 4-(1-D-Ribitylamino)-5-aminouracil + Riboflavin  (cytosol)
   Genes: WP_090829502.1 or WP_090829504.1

82. Riboflavin kinase (RBFK), EC 2.7.1.26
   ATP + Riboflavin -> ADP + FMN + H+  (cytosol)
   Genes: WP_090829472.1

83. FMN adenylyltransferase (FMNAT), EC 2.7.7.2
   ATP + FMN + H+ -> Flavin adenine dinucleotide oxidized + Diphosphate  (cytosol)
   Genes: WP_090829472.1

84. FMN reductase (FMNRx2), EC 1.5.1.39
   FMN + H+ + Nicotinamide adenine dinucleotide phosphate - reduced -> Reduced FMN + Nicotinamide adenine dinucleotide phosphate  (cytosol)
   Genes: WP_090827715.1

85. 1,4-dihydroxy-2-napthoyl-CoA synthase (DHNCOAS)
   H+ + O-Succinylbenzoyl-CoA -> 1,4-dihydroxy-2-napthoyl-CoA + H2O  (cytosol)

86. 1,4-dihydroxy-2-napthoyl-CoA thioesterase (DHNCOAT)
   1,4-dihydroxy-2-napthoyl-CoA + H2O -> Coenzyme A + 1,4-Dihydroxy-2-naphthoate + H+  (cytosol)
   Genes: WP_090828300.1

87. Erythrose 4-phosphate dehydrogenase (E4PD), EC 1.2.1.72
   D-Erythrose 4-phosphate + H2O + Nicotinamide adenine dinucleotide <-> 4-Phospho-D-erythronate + 2 H+ + Nicotinamide adenine dinucleotide - reduced  (cytosol)
   Genes: WP_090829086.1

88. Erythronate 4-phosphate (4per) dehydrogenase (PERD), EC 1.1.1.290
   4-Phospho-D-erythronate + Nicotinamide adenine dinucleotide <-> H+ + Nicotinamide adenine dinucleotide - reduced + 2-Oxo-3-hydroxy-4-phosphobutanoate  (cytosol)

89. GDP diphosphokinase (GDPDPK), EC 2.7.6.5
   ATP + GDP -> AMP + H+ + Guanosine 3',5'-bis(diphosphate)  (cytosol)
   Genes: WP_090825830.1 or WP_090829023.1

90. Guanosine-3',5'-bis(diphosphate) 3'-diphosphatase (PPGPPDP), EC 3.1.7.2
   H2O + Guanosine 3',5'-bis(diphosphate) -> GDP + Diphosphate  (cytosol)
   Genes: WP_090829023.1

91. GTP cyclohydrolase I (GTPCI), EC 3.5.4.16
   GTP + H2O -> 2-Amino-4-hydroxy-6-(erythro-1,2,3-trihydroxypropyl)dihydropteridine triphosphate + Formate + H+  (cytosol)
   Genes: WP_090826086.1 or WP_090826421.1 or WP_090829613.1

92. Dihydroneopterin triphosphate pyrophosphatase (DNTPPA), EC 3.6.1.67
   2-Amino-4-hydroxy-6-(erythro-1,2,3-trihydroxypropyl)dihydropteridine triphosphate + H2O -> Dihydroneopterin monophosphate + H+ + Diphosphate  (cytosol)
   Genes: WP_090826315.1 or WP_090828149.1 or WP_090829037.1 or WP_090829355.1

93. Dihydroneopterin monophosphate dephosphorylase (DNMPPA), EC 3.6.1.-
   Dihydroneopterin monophosphate + H2O -> Dihydroneopterin + Phosphate  (cytosol)
   Genes: WP_090829037.1 or WP_090829355.1

94. Dihydroneopterin aldolase reversible (DHNPA2r), EC 4.1.2.25
   Dihydroneopterin <-> 6-hydroxymethyl dihydropterin + Glycolaldehyde  (cytosol)
   Genes: WP_090829263.1

95. 6-hydroxymethyl-dihydropterin pyrophosphokinase (HPPK2), EC 2.7.6.3
   6-hydroxymethyl dihydropterin + ATP -> 6-hydroxymethyl-dihydropterin pyrophosphate + AMP + H+  (cytosol)
   Genes: WP_090828027.1

96. GTP cyclohydrolase II (25drapp) (GTPCII2), EC 3.5.4.25
   GTP + 3 H2O -> 2,5-Diamino-6-(ribosylamino)-4-(3H)-pyrimidinone 5'-phosphate + Formate + 2 H+ + Diphosphate  (cytosol)
   Genes: WP_090829503.1

97. Diaminohydroxyphosphoribosylaminopryrimidine deaminase (25drapp) (DHPPDA2), EC 3.5.4.26
   2,5-Diamino-6-(ribosylamino)-4-(3H)-pyrimidinone 5'-phosphate + H+ + H2O -> 5-Amino-6-(5'-phosphoribosylamino)uracil + Ammonium  (cytosol)
   Genes: WP_090829520.1

98. 5-amino-6-(5-phosphoribosylamino)uracil reductase (APRAUR), EC 1.1.1.193
   5-Amino-6-(5'-phosphoribosylamino)uracil + H+ + Nicotinamide adenine dinucleotide phosphate - reduced -> 5-Amino-6-(5'-phosphoribitylamino)uracil + Nicotinamide adenine dinucleotide phosphate  (cytosol)
   Genes: WP_090829520.1

99. Pyrimidine phosphatase (PMDPHT), EC 3.1.3.-
   5-Amino-6-(5'-phosphoribitylamino)uracil + H2O -> 4-(1-D-Ribitylamino)-5-aminouracil + Phosphate  (cytosol)

100. GTP diphosphokinase (GTPDPK), EC 2.7.6.5
   ATP + GTP -> AMP + Guanosine 3'-diphosphate 5'-triphosphate + H+  (cytosol)
   Genes: WP_090825830.1

101. Guanosine 3'-diphosphate 5'-triphosphate 3'-diphosphatase (GDPTPDP), EC 3.1.7.2
   Guanosine 3'-diphosphate 5'-triphosphate + H2O -> GTP + Diphosphate  (cytosol)
   Genes: WP_090829023.1

102. Guanosine-5'-triphosphate,3'-diphosphate diphosphatase (GTPDPDP), EC 3.6.1.40
   Guanosine 3'-diphosphate 5'-triphosphate + H2O -> H+ + Phosphate + Guanosine 3',5'-bis(diphosphate)  (cytosol)
   Genes: WP_090829053.1

103. Hydroxymethylpyrimidine kinase (ATP) (HMPK1), EC 2.7.1.49
   4-Amino-5-hydroxymethyl-2-methylpyrimidine + ATP -> 4-Amino-2-methyl-5-phosphomethylpyrimidine + ADP + H+  (cytosol)
   Genes: WP_090829454.1 or WP_090829455.1

104. Lipoyl(octanoyl) transferase (LIPOCT)
   H+ + Octanoyl-ACP (n-C8:0ACP) -> Acyl carrier protein + Octanoate (protein bound)  (cytosol)
   Genes: WP_090829180.1

105. 3-methyl-2-oxobutanoate hydroxymethyltransferase (MOHMT), EC 2.1.2.11
   3-Methyl-2-oxobutanoate + H2O + 5,10-Methylenetetrahydrofolate -> 2-Dehydropantoate + 5,6,7,8-Tetrahydrofolate  (cytosol)
   Genes: WP_090828025.1

106. 2-dehydropantoate 2-reductase (DPR), EC 1.1.1.169
   2-Dehydropantoate + H+ + Nicotinamide adenine dinucleotide phosphate - reduced -> Nicotinamide adenine dinucleotide phosphate + (R)-Pantoate  (cytosol)

107. Pantothenate synthase (PANTS), EC 6.3.2.1
   Beta-Alanine + ATP + (R)-Pantoate -> AMP + H+ + (R)-Pantothenate + Diphosphate  (cytosol)
   Genes: WP_090828024.1

108. Pantothenate kinase (PNTK), EC 2.7.1.33
   ATP + (R)-Pantothenate -> D-4'-Phosphopantothenate + ADP + H+  (cytosol)
   Genes: WP_090829267.1

109. Phosphopantothenate-cysteine ligase (PPNCL2), EC 6.3.2.5
   D-4'-Phosphopantothenate + CTP + L-Cysteine -> N-((R)-4-Phosphopantothenoyl)-L-cysteine + CMP + H+ + Diphosphate  (cytosol)
   Genes: WP_090829276.1

110. Phosphopantothenoylcysteine decarboxylase (PPCDC), EC 4.1.1.36
   N-((R)-4-Phosphopantothenoyl)-L-cysteine + H+ -> CO2 + Pantetheine 4'-phosphate  (cytosol)
   Genes: WP_090829276.1

111. Pantetheine-phosphate adenylyltransferase (PTPATi), EC 2.7.7.3
   ATP + H+ + Pantetheine 4'-phosphate -> Dephospho-CoA + Diphosphate  (cytosol)
   Genes: WP_090828318.1

112. Dephospho-CoA kinase (DPCOAK), EC 2.7.1.24
   ATP + Dephospho-CoA -> ADP + Coenzyme A + H+  (cytosol)
   Genes: WP_090829252.1

113. NAD diphosphatase (NADDP), EC 3.6.1.9
   H2O + Nicotinamide adenine dinucleotide -> AMP + 2 H+ + NMN  (cytosol)
   Genes: WP_090826428.1

114. Nicotinamide-nucleotide adenylyltransferase (NMNAT), EC 2.7.7.18
   ATP + H+ + NMN -> Nicotinamide adenine dinucleotide + Diphosphate  (cytosol)
   Genes: WP_090828434.1

115. NAD kinase (NADK), EC 2.7.1.23
   ATP + Nicotinamide adenine dinucleotide -> ADP + H+ + Nicotinamide adenine dinucleotide phosphate  (cytosol)
   Genes: WP_090826078.1

116. NAD nucleosidase (NADN), EC 3.5.1.-
   H2O + Nicotinamide adenine dinucleotide -> ADPribose + H+ + Nicotinamide  (cytosol)

117. Nicotinamidase (NNAM), EC 3.5.1.19
   H2O + Nicotinamide -> Nicotinate + Ammonium  (cytosol)
   Genes: WP_090827766.1 or WP_090828686.1

118. NAD synthase (nh3) (NADS1), EC 6.3.1.5
   ATP + Deamino-NAD+ + Ammonium -> AMP + H+ + Nicotinamide adenine dinucleotide + Diphosphate  (cytosol)
   Genes: WP_090825739.1 or WP_090827805.1

119. Tyrosine lyase (TYRL), EC 4.1.99.19
   S-Adenosyl-L-methionine + Nicotinamide adenine dinucleotide phosphate - reduced + L-Tyrosine -> P-Cresol + 5'-Deoxyadenosine + Dehydroglycine + H+ + L-Methionine + Nicotinamide adenine dinucleotide phosphate  (cytosol)
   Genes: WP_090829021.1